Organism: Volvox carteri. PlantSEED functional roles with their genes and reactions; genes were assigned by protein similarity to curated Arabidopsis enzymes.

Plastidial ATP synthase alpha chain (EC 3.6.3.14)
  genes: Vocar20005269m, Vocar20000813m
  ADP [inside] + Phosphate [inside] + 4 H+ [outside] <=> H2O [inside] + ATP [inside] + 3 H+ [inside]
Plastidial ATP synthase delta chain
  genes: Vocar20004931m
  ADP [inside] + Phosphate [inside] + 4 H+ [outside] <=> H2O [inside] + ATP [inside] + 3 H+ [inside]
Plastidial ATP synthase gamma chain
  genes: Vocar20002487m
  ADP [inside] + Phosphate [inside] + 4 H+ [outside] <=> H2O [inside] + ATP [inside] + 3 H+ [inside]

PlantSEED subsystem: F0F1-type ATP synthase (plastidial).
Class: Energy; Nucleic acids